CTP biosynthesis via de novo pathway in Acinetobacter boissieri

Class: Pyrimidine metabolism. Proteins placed by automatic annotation (unreviewed entries).

Sub-pathway: UDP from UMP (UMPK route)
Step 1 of 1: UMP kinase (EC 2.7.4.22). Genes: pyrH (SAMN05421733_103187, A0A1G6H2G8)
  UMP + ATP = UDP + ADP [RHEA:24400]

Sub-pathway: CTP from UDP
Step 2 of 2: CTP synthase (glutamine hydrolyzing) (EC 6.3.4.2). Genes: SAMN05421733_105112 (A0A1G6HFN0)
  UTP + L-glutamine + ATP + H2O = CTP + L-glutamate + ADP + phosphate + 2 H(+) [RHEA:26426]
Step 2 of 2: CTP synthase (glutamine hydrolyzing) (EC 6.3.4.2). Genes: pyrG (SAMN05421733_10893, A0A1G6IEK5)
  UTP + L-glutamine + ATP + H2O = CTP + L-glutamate + ADP + phosphate + 2 H(+) [RHEA:26426]
  UTP + NH4(+) + ATP = CTP + ADP + phosphate + 2 H(+) [RHEA:16597]
  L-glutamine + H2O = L-glutamate + NH4(+) [RHEA:15889]
